Cysteine and methionine metabolism - Affinirhizobium gouqiense SSA5.23
KEGG pathway agou00270
Organism: Affinirhizobium gouqiense SSA5.23
Projected from a reference pathway through KEGG orthologs, so not all of it need apply to this organism.
Only part of this genome's gene assignments is listed here.
Class: Metabolism > Amino acid metabolism

Methionine degradation (module M00035, partly present):
1. L-Methionine => S-Adenosyl-L-methionine. Orthophosphate + Diphosphate + S-Adenosyl-L-methionine <=> ATP + L-Methionine + H2O (R00177, EC 2.5.1.6). Catalysed by S-adenosylmethionine synthetase: metK (QTJ18_23655).
2. S-Adenosyl-L-methionine => S-Adenosyl-L-homocysteine. Reaction R04858.
3. S-Adenosyl-L-homocysteine => L-Homocysteine. S-Adenosyl-L-homocysteine + H2O <=> Adenosine + L-Homocysteine (R00192, EC 3.13.2.1). Catalysed by adenosylhomocysteinase: ahcY (QTJ18_21840).
4. L-Serine + L-Homocysteine => L-Cystathionine. Reaction R01290.

Further reactions:
- L-Serine <=> O-Acetyl-L-serine. L-Serine + Acetyl-CoA <=> O-Acetyl-L-serine + CoA (R00586, EC 2.3.1.30). Catalysed by serine O-acetyltransferase: cysE (QTJ18_12330).
